chlorophyll cycle

Organism: Zea mays Il14H
Source: MaizeGDB_E2P2_Il14H E2P2 pathway table (computationally predicted pathway/genome database)

Identifier: PWY-5068
Synonyms: chlorophyll b biosynthesis
Pathway class: Chlorophyll a Biosynthesis
Linked pathways: chlorophyll a -> chlorophyll a degradation I; phytyl diphosphate -> phytyl diphosphate biosynthesis; chlorophyllide a -> 3,8-divinyl-chlorophyllide a biosynthesis I (aerobic, light-dependent)
Evidence in the reference record: computational
References: PMID 9770552

Summary (from the reference record of this pathway):
General Information: Chlorophyll a (Chla) and chlorophyll b (Chlb) are the light harvesting pigments that function to capture photons and transfer them to the reaction centers. Chla and Chlb share the same structure except for the side chain at C-7 which is a methyl group in Chla and a formyl group in Chlb. Whereas the biosynthesis of Chla has been widely reported (see chlorophyll a biosynthesis I and chlorophyll a biosynthesis II), that of Chlb has been more elusive. Although it has long been known that Chla appears before Chlb when chlorophyll synthesis begins, little was known of the formation of the formyl group of Chlb. The discovery of the chlorophyllide a oxidase (CAO) showed that this enzyme was sufficient for the transition of a- to b-type chlorophyll pigments [PMID 10758481, 10468639]. The subsequent reduction of Chlb, back to Chla (and its hydrolysis to chlorophyllide a) suggested the existence of a cyclic pathway for chlorophylls interconversion [PMID 8576141, 16228557].

Steps:
1. chlorophyllide b + phytyl diphosphate + 2 H+ => chlorophyll b + diphosphate (EC 2.5.1.62; RXN-7674)
   no enzyme is linked to this step in the database
   follows step 7
2. chlorophyll b + NAD(P)H => 71-hydroxychlorophyll a + NAD(P)+ (EC 1.1.1.294; RXN-7678)
   enzyme: chlorophyll(ide) b reductase, encoded by Zm00028ab121760, Zm00028ab208980, Zm00028ab224570
3. 71-hydroxychlorophyll a + 2 reduced ferredoxin [iron-sulfur] cluster + 2 H+ => chlorophyll a + 2 oxidized ferredoxin [iron-sulfur] cluster + H2O (EC 1.17.7.2; RXN-7679)
   enzyme: 7-hydroxymethyl chlorophyll a reductase, encoded by Zm00028ab039320, Zm00028ab194580
4. chlorophyll a + diphosphate => chlorophyllide a + phytyl diphosphate + H+ (EC 2.5.1.62; RXN1F-66)
   enzyme: chlorophyll synthase, encoded by Zm00028ab293830
5. chlorophyllide a + dioxygen + NADPH + H+ => 71-hydroxychlorophyllide a + H2O + NADP+ (EC 1.13.12.14; RXN-7676)
   no enzyme is linked to this step in the database
6. 71-hydroxychlorophyllide a + dioxygen + NADPH + H+ => 71-dihydroxychlorophyllide a + H2O + NADP+ (EC 1.13.12.14; RXN-7677)
   no enzyme is linked to this step in the database
7. 71-dihydroxychlorophyllide a => chlorophyllide b + H2O (RXN-18400; spontaneous)

Genes (6): Zm00028ab121760, Zm00028ab208980, Zm00028ab224570, Zm00028ab039320, Zm00028ab194580, Zm00028ab293830
